Phospholipid metabolism in Corynebacterium argentoratense DSM 44202

Class: Lipid metabolism. Proteins placed by automatic annotation (unreviewed entries).

Other members. Genes: CARG_05775 (U3GZH9)
